Organism: Rodentibacter rarus. Proteins placed by automatic annotation (unreviewed entries).

Sub-pathway: (4-hydroxyphenyl)pyruvate from prephenate (NAD(+) route)
Step 1 of 1: prephenate dehydrogenase (EC 1.3.1.12); chorismate mutase (EC 5.4.99.5). Genes: BKK50_11275 (A0A1V3IEE7)
  prephenate + NAD(+) = 3-(4-hydroxyphenyl)pyruvate + CO2 + NADH [RHEA:13869]
  chorismate = prephenate [RHEA:13897]

Pathway: L-tyrosine biosynthesis (amino-acid biosynthesis) in Rodentibacter rarus.
